EMBL GEMs Coprothermobacter proteolyticus DSM 5265, a genome-scale metabolic model of Coprothermobacter proteolyticus DSM 5265: subsystems with one or two reactions
The model file names no subsystems; reactions are grouped by the subsystem or pathway that their identifiers have in BiGG, VMH, KEGG or MetaCyc, so a group may be only a fragment of its pathway.

PHAs Metabolism
- (R)-3-Hydroxyhexanoyl-[acyl-carrier protein] + CoA ⇌ Acyl carrier protein + (R)-Hydroxyhexanoyl-CoA in the cytosol. 3 Hydroxyacyl ACPCoA Transacylase, no gene assigned.
- 3-Oxohexanoyl-CoA + H+ + NADPH ⇌ NADP+ + (R)-Hydroxyhexanoyl-CoA in the cytosol. 3R  3 Hydroxyacyl CoANADP oxidoreductase (EC 1.1.1.36), no gene assigned.

Benzoate degradation
- CoA + 3-Oxoadipyl-CoA → Acetyl-CoA + Succinyl-CoA in the cytosol. 3-oxoadipyl-CoA thiolase (EC 2.3.1.174), encoded by WP_012544507.1.

Lipids
- Acetyl-CoA + Dodecanoyl CoA n C120CoA ⇌ 3-Oxotetradecanoyl-CoA + CoA in the cytosol. Acetyl CoA C acyltransferase  dodecanoyl CoA, no gene assigned.
- NAD+ + Dodecanoyl CoA n C120CoA ⇌ H+ + NADH + Trans Dodec 2 enoyl CoA in the cytosol. Acyl CoA dehydrogenase  dodecanoyl CoA, no gene assigned.

Aminosugars metabolism
- N-Acetyl-D-glucosamine 6-phosphate ⇌ N-Acetyl-D-glucosamine 1-phosphate in the cytosol. Phosphoacetylglucosamine mutase (EC 5.4.2.3), encoded by WP_012543440.1.

Riboflavin metabolism
- FMN + H2O → Phosphate + Riboflavin in the cytosol. ACP1 FMN (EC 3.1.3.2), encoded by WP_012544212.1.

Vitamins & Cofactor Biosynthesis
- Acyl carrier protein + H2O → Apoprotein + H+ + Pantetheine 4'-phosphate in the cytosol. [acyl-carrier-protein] phosphodiesterase (EC 3.1.4.14), encoded by WP_012543705.1.

Pyruvate Met
- Acetyl phosphate + H2O → Acetate + H+ + Phosphate in the cytosol. Acylphosphatase (2) (EC 3.6.1.7), encoded by WP_012543482.1.

Purine synthesis
- Adenosine + DGTP → AMP + DGDP + H+ in the cytosol. Adenosine kinase, no gene assigned.

Thiamine metabolism
- 5-amino-1-(5-phospho-D-ribosyl)imidazole + 2 H+ → 4-Amino-5-hydroxymethyl-2-methylpyrimidine + Glycolaldehyde + Phosphate in the cytosol. 4 amino 5 hydroxymethyl 2 methylpyrimidine synthetase, no gene assigned.
- H2O + Thiamin → 4-Amino-5-hydroxymethyl-2-methylpyrimidine + 4-Methyl-5-(2-hydroxyethyl)-thiazole + H+ in the cytosol. Thiaminase (EC 3.5.99.2), no gene assigned.

IMP Biosynthesis
- 5-amino-1-(5-phospho-D-ribosyl)imidazole + CO2 ⇌ 5-amino-1-(5-phospho-D-ribosyl)imidazole-4-carboxylate + H+ in the cytosol. Phosphoribosylaminoimidazole carboxylase (EC 4.1.1.21), no gene assigned.

Stickland Reaction
- 2-Oxoglutarate + D-Alanine ⇌ D-Glutamate + Pyruvate in the cytosol. D-alanine transaminase (EC 2.6.1.21), no gene assigned.

Glycerolipid metabolism
- D-Glyceraldehyde + H+ + NADPH → Glycerol + NADP+ in the cytosol. Alcohol dehydrogenase  glycerol  NADP (EC 1.1.1.72), encoded by WP_012544723.1.

Purine metabolism
- Allantoin [extracellular space] + H+ [extracellular space] ⇌ Allantoin [cytosol] + H+ [cytosol]. Allantoin transport in via proton symport, no gene assigned.
- ATP + IDP → ADP + ITP in the cytosol. Nucleoside diphosphate kinase  ATPIDP (EC 2.7.4.6), encoded by WP_041735586.1.

ATP-driven transport
- ATP [cytosol] + H2O [cytosol] + L-Arginine [extracellular space] → ADP [cytosol] + L-Arginine [cytosol] + H+ [cytosol] + Phosphate [cytosol]. L-arginine transport via ABC system (EC 3.6.3.21), no gene assigned.

Lysine biosynthesis
- 2,3-Dihydrodipicolinate + H+ + NADH ⇌ NAD+ + 2,3,4,5-Tetrahydrodipicolinate in the cytosol. Dihydrodipicolinate reductase (NADH) reversible (EC 1.3.1.26), no gene assigned.

Folate biosynthesis
- Dihydroneopterin → Glycolaldehyde + 2 Amino 4 hydroxy 6 hydroxymethyl 7 8 dihydropteridine in the cytosol. Dihydroneopterin aldolase, encoded by WP_012543868.1.

Phenylacetyl-CoA pathway
- CoA + 2 H2O + 1,2-Dihydroxy-1,2-dihydrophenylacetyl-CoA → (3S)-3-Hydroxyadipyl-CoA + Acetyl-CoA + H+ + H2 in the cytosol. 1,2-Dihydroxy-1,2-dihydrophenylacetyl-CoA Hydratase/Isomerase/Ketothiolase complex, no gene assigned.

Fatty acid activation
- ATP + CoA + Octadecanoate (n-C18:0) → AMP + Diphosphate + Stearoyl-CoA (n-C18:0CoA) in the cytosol. Fatty acid  CoA ligase  octadecanoate (EC 6.2.1.3), no gene assigned.

Fatty acid synthesis
- 3 H+ + Malonyl-[acyl-carrier protein] + 2 NADPH + Octadecanoyl-ACP (n-C18:0ACP) → Acyl carrier protein + CO2 + H2O + 2 NADP+ + Eicosanoyl-ACP (n-C20:0) in the cytosol. Fatty acid biosynthesis (n-C20:0), no gene assigned.

Fructose and mannose metabolism
- D-Fructose 1-phosphate ⇌ Dihydroxyacetone phosphate + D-Glyceraldehyde in the cytosol. D Fructose 1 phosphate D glyceraldehyde 3 phosphate lyase (EC 4.1.2.13), encoded by WP_041735545.1.

Glycine, serine and threonine metabolism
- Glycine + H+ + Lipoylprotein → CO2 + S Aminomethyldihydrolipoylprotein in the cytosol. Glycine-cleavage complex (EC 1.4.4.2), no gene assigned.

One carbon pool by folate
- 5,6,7,8-Tetrahydrofolate + S Aminomethyldihydrolipoylprotein → 5,10-Methylenetetrahydrofolate + Ammonium + Dihydrolipolprotein in the cytosol. Glycine cleavage complex (EC 2.1.2.10), encoded by WP_012543808.1 or (WP_012543808.1 and WP_012544449.1).

Glutamate metabolism
- ATP + L-Glutamate + Ammonium → ADP + L-Glutamine + H+ + Phosphate in the cytosol. Glutamine synthetase (EC 6.3.1.2), encoded by WP_012544540.1.
- L-Glutamate + H2O + NAD+ → 2-Oxoglutarate + H+ + NADH + Ammonium in the cytosol. Glutamate dehydrogenase  NAD (EC 1.4.1.4), encoded by WP_012543626.1.

Glyoxylate Metabolism
- ATP + (R)-Glycerate → 3-Phospho-D-glycerate + ADP + H+ in the cytosol. Glycerate kinase (EC 2.7.1.31), encoded by WP_012543602.1.

Glyoxylate and dicarboxylate metabolism
- Glycolate + O2 → Glyoxylate + Hydrogen peroxide in the cytosol. Glycolate oxidase (EC 1.1.3.15), no gene assigned.

Methylglyoxal Metabolism
- H2O + (R)-S-Lactoylglutathione → Reduced glutathione + H+ + D-Lactate in the cytosol. Hydroxyacylglutathione hydrolase (EC 3.1.2.6), encoded by WP_012544303.1.
- Dihydroxyacetone phosphate → Methylglyoxal + Phosphate in the cytosol. Methylglyoxal synthase (EC 4.2.3.3), encoded by WP_012543617.1 or WP_012543949.1 (can also be spontaneous).

Calvin cycle/Pentose phosphate pathway
- (R)-S-Lactoylglutathione ⇌ Reduced glutathione + Methylglyoxal in the cytosol. Glyoxalase I; Ni-dependent (EC 4.4.1.5), no gene assigned.

Channel-type facilitator
- Potassium [cytosol] + H+ [extracellular space] → H+ [cytosol] + Potassium [extracellular space]. Potassium transport out via proton antiport, encoded by WP_012543670.1 or WP_012544061.1.

Valine, leucine, and isoleucine metabolism
- 2-Oxoglutarate + L-Leucine ⇌ 4-Methyl-2-oxopentanoate + L-Glutamate in the cytosol. Leucine transaminase (EC 2.6.1.67), no gene assigned.
- 2-Oxoglutarate + L-Valine ⇌ 3-Methyl-2-oxobutanoate + L-Glutamate in the cytosol. Valine transaminase (EC 2.6.1.6), no gene assigned.

Inositol phosphate metabolism
- D-Glucose 6-phosphate → 1D-myo-Inositol 1-phosphate in the cytosol. Myo Inositol 1 phosphate synthase (EC 5.5.1.4), no gene assigned.

1 2 Propanediol Catabolism
- CoA + NAD+ + Propanal ⇌ H+ + NADH + Propanoyl-CoA in the cytosol. Methylmalonate-semialdehyde dehydrogenase (propanol) (EC 1.2.1.87), no gene assigned.

Nicotinate and nicotinamide metabolism
- H+ + Nicotinate + 5-Phospho-alpha-D-ribose 1-diphosphate → Nicotinate D-ribonucleotide + Diphosphate in the cytosol. NAPRTase (EC 2.4.2.11), encoded by WP_012543790.1.

Biomass and maintenance functions
- ATP + H2O → ADP + H+ + Phosphate in the cytosol. Nucleoside-triphosphatase (ATP) (EC 3.6.4.9), encoded by WP_012543969.1 or WP_012544548.1 or WP_012544657.1.
- ATP + H2O → ADP + H+ + Phosphate in the cytosol. ATP maintenance requirement (EC 3.6.1.15, 3.6.1.3, 3.6.1.5), spontaneous (no gene).

Valine, leucine and isoleucine degradation
- (S)-3-Methyl-2-oxopentanoate + CoA + NAD+ → CO2 + NADH + 2-Methylbutanoyl-CoA in the cytosol. 2-oxoisovalerate dehydrogenase (acylating; 3-methyl-2-oxopentanoate) (EC 1.2.1.25), no gene assigned.

Amino Acid Metabolism
- N2-Acetyl-L-ornithine + L-Glutamate ⇌ N-Acetyl-L-glutamate + Ornithine in the cytosol. Ornithine transacetylase (EC 2.3.1.35), encoded by WP_012544555.1.

Phenylalanine metabolism
- H2 + O2 + Phenylacetyl-CoA → 1,2-Dihydroxy-1,2-dihydrophenylacetyl-CoA in the cytosol. Phenylacetyl-CoA oxygenase/reductase, no gene assigned.

Pentose and glucuronate interconversions
- H+ [extracellular space] + Ribitol [extracellular space] → H+ [cytosol] + Ribitol [cytosol]. Ribitol transport in via proton symporter, no gene assigned.
- NAD+ + Ribitol ⇌ H+ + NADH + D-Ribulose in the cytosol. Ribitol dehydrogenase (EC 1.1.1.56), no gene assigned.

Alanine, aspartate and glutamate metabolism
- Pyruvate + L-Serine ⇌ L-Alanine + Hydroxypyruvate in the cytosol. Serine-pyruvate aminotransferase (EC 2.6.1.51), encoded by WP_012544531.1.

Oxidoreduction of electron transfer metabolites
- H+ + NADPH + Succinyl-CoA ⇌ CoA + NADP+ + Succinic semialdehyde in the cytosol. Succinyl-coA reductase (NADPH) (EC 1.2.1.76), no gene assigned.

FUM transport
- Succinate [cytosol] + Fumarate [extracellular space] ⇌ Fumarate [cytosol] + Succinate [extracellular space]. Succinate:fumarate antiporter, no gene assigned.

Glycine, serine, alanine, and threonine metabolism
- L-Allo-threonine → Acetaldehyde + Glycine in the cytosol. L-allo-Threonine Aldolase (EC 4.1.2.5), encoded by WP_012543447.1.
- L-Threonine → Acetaldehyde + Glycine in the cytosol. Threonine aldolase (EC 4.1.2.5), encoded by WP_012543447.1 or WP_012544404.1.

Nucleotide interconversion
- DUMP + Reduced FMN + 5,10-Methylenetetrahydrofolate → DTMP + FMN + 5,6,7,8-Tetrahydrofolate in the cytosol. TMDSf (EC 2.1.1.45), no gene assigned.

Tryptophan metabolism
- 2-Oxoglutarate + L-Tryptophan ⇌ L-Glutamate + Indolepyruvate in the cytosol. Tryptophan transaminase (EC 2.6.1.27), encoded by WP_012543646.1 or WP_012544317.1.

Sulfur metabolism
- 2 Reduced glutathione + Thiosulfate ⇌ Oxidized glutathione + Hydrogen sulfide + Sulfite in the cytosol. Thiosulfate Reductase (EC 2.8.1.3), no gene assigned.

Aminosugar metabolism
- H2O + UDP-N-acetyl-D-glucosamine → N-Acetyl-D-mannosamine + H+ + UDP in the cytosol. UDP-N-acetyl-D-glucosamine 2-epimerase (Hydrolysis) (EC 5.1.3.7), encoded by WP_012543553.1.